Photosystem II in Sediminicoccus rosea KRV36

Genome GCF_023243115.1 (Alphaproteobacteria); 1 of 26 orthologous groups present.

- PsbD, Photosystem II reaction center D2, PsbD (COG5719): LHU95_RS13855 (WP_248707550.1, 274 aa), LHU95_RS13860 (WP_248707551.1, 318 aa)
Not found in this genome: PsbA (COG5716), PsbB (COG5717), PsbC (COG5718), PsbE (COG5720), PsbF (COG5721), PsbH (COG5722), PsbI (COG5723), PsbJ (COG5724), PsbK (COG5725), PsbL (COG5726), PsbM (COG5727), PsbN (COG5728), PsbO (COG5729), PsbP (COG5730), PsbT (COG5731), PsbW (COG5732), PsbX (COG5733), PsbY (COG5734), PsbZ (COG5735), Psb27 (COG5736), PsbU (COG5737), PsbV (COG5738), PsbQ (COG5739), THF1 (COG5740), Ycf12 (COG5741)
